Chromatin organisation > nucleosome remodeling > other chromatin remodeling activities > SSO1653-like group
Quercus lobata, MapMan bin assignment (PLAZA 5.0)

Identifier: 12.4.8.2
Parent bin: Chromatin organisation > nucleosome remodeling > other chromatin remodeling activities
Child terms with annotated genes: Chromatin organisation > nucleosome remodeling > other chromatin remodeling activities > SSO1653-like group > chromatin remodeling factor (SHPRH) (4); Chromatin organisation > nucleosome remodeling > other chromatin remodeling activities > SSO1653-like group > chromatin remodeling factor (Mot1) (1); Chromatin organisation > nucleosome remodeling > other chromatin remodeling activities > SSO1653-like group > chromatin remodeling factor (ERCC6) (4)

Chromatin organisation > nucleosome remodeling > other chromatin remodeling activities > SSO1653-like group > chromatin remodeling factor (SHPRH) (4):
- LOC115986364 (F-box protein At3g54460-like)
- LOC115986438 (F-box protein At3g54460-like)
- QL08p065069
- QL08p065080

Chromatin organisation > nucleosome remodeling > other chromatin remodeling activities > SSO1653-like group > chromatin remodeling factor (Mot1) (1):
QL09p044755

Chromatin organisation > nucleosome remodeling > other chromatin remodeling activities > SSO1653-like group > chromatin remodeling factor (ERCC6) (4):
CHR24, CHR8, QL08p039603, QL10p041836
